Organism: Noviherbaspirillum autotrophicum. Proteins placed by automatic annotation (unreviewed entries).

Member: phosphatidylglycerol--prolipoprotein diacylglyceryl transferase (EC 2.5.1.145). Genes: lgt (TSA66_24775, A0A0C2BTG3)
  L-cysteinyl-[prolipoprotein] + a 1,2-diacyl-sn-glycero-3-phospho-(1'-sn-glycerol) = an S-1,2-diacyl-sn-glyceryl-L-cysteinyl-[prolipoprotein] + sn-glycerol 1-phosphate + H(+) [RHEA:56712]

Pathway: lipoprotein biosynthesis (diacylglyceryl transfer) (protein modification) in Noviherbaspirillum autotrophicum.
